Nitrate reduction (assimilation) in Sphingomonas sanxanigenens DSM 19645 = NX02

Class: Nitrogen metabolism. Proteins placed by automatic annotation (unreviewed entries).

Other members. Genes: NX02_24620 (W0AHF6)
